Organism: Mesonia phycicola. Proteins placed by automatic annotation (unreviewed entries).

Sub-pathway: 3-deoxy-D-manno-octulosonate from D-ribulose 5-phosphate
Step 2 of 3: 3-deoxy-8-phosphooctulonate synthase (EC 2.5.1.55). Genes: SAMN04488096_10871 (A0A1M6GJH1)
  D-arabinose 5-phosphate + phosphoenolpyruvate + H2O = 3-deoxy-alpha-D-manno-2-octulosonate-8-phosphate + phosphate [RHEA:14053]

Pathway: 3-deoxy-D-manno-octulosonate biosynthesis (carbohydrate biosynthesis) in Mesonia phycicola.
